Organism: Clohesyomyces aquaticus. Proteins placed by automatic annotation (unreviewed entries).

Sub-pathway: L-histidine from 5-phospho-alpha-D-ribose 1-diphosphate
Step 1 of 9: ATP phosphoribosyltransferase (EC 2.4.2.17). Genes: BCR34DRAFT_332368 (A0A1Y1ZLX7)
  1-(5-phospho-beta-D-ribosyl)-ATP + diphosphate = 5-phospho-alpha-D-ribose 1-diphosphate + ATP [RHEA:18473]
Step 3 of 9: phosphoribosyl-AMP cyclohydrolase (EC 3.5.4.19); phosphoribosyl-ATP diphosphatase (EC 3.6.1.31); histidinol dehydrogenase (EC 1.1.1.23). Genes: BCR34DRAFT_600620 (A0A1Y1ZQ68)
  1-(5-phospho-beta-D-ribosyl)-5'-AMP + H2O = 1-(5-phospho-beta-D-ribosyl)-5-[(5-phospho-beta-D-ribosylamino)methylideneamino]imidazole-4-carboxamide [RHEA:20049]
  1-(5-phospho-beta-D-ribosyl)-ATP + H2O = 1-(5-phospho-beta-D-ribosyl)-5'-AMP + diphosphate + H(+) [RHEA:22828]
  L-histidinol + 2 NAD(+) + H2O = L-histidine + 2 NADH + 3 H(+) [RHEA:20641]
Step 4 of 9: 1-(5-phosphoribosyl)-5-[(5-phosphoribosylamino)methylideneamino]imidazole-4-carboxamide isomerase (EC 5.3.1.16). Genes: BCR34DRAFT_555096 (A0A1Y2A4Y8)
  1-(5-phospho-beta-D-ribosyl)-5-[(5-phospho-beta-D-ribosylamino)methylideneamino]imidazole-4-carboxamide = 5-[(5-phospho-1-deoxy-D-ribulos-1-ylimino)methylamino]-1-(5-phospho-beta-D-ribosyl)imidazole-4-carboxamide [RHEA:15469]
Step 5 of 9: imidazole glycerol-phosphate synthase (EC 4.3.2.10); glutaminase (EC 3.5.1.2). Genes: BCR34DRAFT_494202 (A0A1Y1YTJ5)
  5-[(5-phospho-1-deoxy-D-ribulos-1-ylimino)methylamino]-1-(5-phospho-beta-D-ribosyl)imidazole-4-carboxamide + L-glutamine = D-erythro-1-(imidazol-4-yl)glycerol 3-phosphate + 5-amino-1-(5-phospho-beta-D-ribosyl)imidazole-4-carboxamide + L-glutamate + H(+) [RHEA:24793]
  L-glutamine + H2O = L-glutamate + NH4(+) [RHEA:15889]
Step 8 of 9: histidinol-phosphatase (EC 3.1.3.15). Genes: BCR34DRAFT_487150 (A0A1Y1ZHN1)
  L-histidinol phosphate + H2O = L-histidinol + phosphate [RHEA:14465]

Pathway: L-histidine biosynthesis (amino-acid biosynthesis) in Clohesyomyces aquaticus.
